L-serine biosynthesis in Vibrio sinaloensis DSM 21326

Class: Amino-acid biosynthesis. Proteins placed by automatic annotation (unreviewed entries).

Sub-pathway: L-serine from 3-phospho-D-glycerate
Step 1 of 3: phosphoglycerate dehydrogenase (EC 1.1.1.95); 2-oxoglutarate reductase (EC 1.1.1.399). Genes: VISI1226_03054 (E8M258)
  (2R)-3-phosphoglycerate + NAD(+) = 3-phosphooxypyruvate + NADH + H(+) [RHEA:12641]
  (R)-2-hydroxyglutarate + NAD(+) = 2-oxoglutarate + NADH + H(+) [RHEA:49612]
Step 2 of 3: phosphoserine transaminase (EC 2.6.1.52). Genes: serC (VISI1226_21970, E8M6G4)
  O-phospho-L-serine + 2-oxoglutarate = 3-phosphooxypyruvate + L-glutamate [RHEA:14329]
  4-(phosphooxy)-L-threonine + 2-oxoglutarate = (R)-3-hydroxy-2-oxo-4-phosphooxybutanoate + L-glutamate [RHEA:16573]
Step 3 of 3: phosphoserine phosphatase (EC 3.1.3.3). Genes: serB (VISI1226_07782, E8M7J2)
  O-phospho-L-serine + H2O = L-serine + phosphate [RHEA:21208]
  O-phospho-D-serine + H2O = D-serine + phosphate [RHEA:24873]
